Organism: Zea mays
Source: MapMan bin assignment (PLAZA 5.0)

Genes assigned to this bin (1):
- LOC100382780 (uncharacterized LOC100382780)

MapMan bin: Protein translocation > nucleus > nucleocytoplasmic transport > nuclear pore complex (NPC) > central subcomplex > nucleoporin (NUP62)
Identifier: 23.5.1.1.6.2
Parent bin: Protein translocation > nucleus > nucleocytoplasmic transport > nuclear pore complex (NPC) > central subcomplex
